Photosynthesis > photophosphorylation > photosystem II > LHC-II complex
Oryza sativa ssp. indica, MapMan bin assignment (PLAZA 5.0)

Identifier: 1.1.1.1
Parent bin: Photosynthesis > photophosphorylation > photosystem II
Child terms with annotated genes: Photosynthesis > photophosphorylation > photosystem II > LHC-II complex > component LHCb1/2/3 (4); Photosynthesis > photophosphorylation > photosystem II > LHC-II complex > component LHCb4 (1); Photosynthesis > photophosphorylation > photosystem II > LHC-II complex > component LHCb5 (1); Photosynthesis > photophosphorylation > photosystem II > LHC-II complex > component LHCb6 (1)

Photosynthesis > photophosphorylation > photosystem II > LHC-II complex > component LHCb1/2/3 (4):
- OsR498G0101476300.01
- OsR498G0306485300.01
- OsR498G0714578700.01
- OsR498G0917206700.01

Photosynthesis > photophosphorylation > photosystem II > LHC-II complex > component LHCb4 (1):
OsR498G0714568000.01

Photosynthesis > photophosphorylation > photosystem II > LHC-II complex > component LHCb5 (1):
- OsR498G1119689900.01

Photosynthesis > photophosphorylation > photosystem II > LHC-II complex > component LHCb6 (1):
- OsR498G0408688400.01
